MapMan bin: RNA processing > RNA surveillance > exosome complex > EXO9 core complex
Species: Oryza sativa ssp. indica
Database: MapMan bin assignment (PLAZA 5.0)
Identifier: 16.4.1.1
Parent bin: RNA processing > RNA surveillance > exosome complex
Child terms with annotated genes: RNA processing > RNA surveillance > exosome complex > EXO9 core complex > component RRP40 (2); RNA processing > RNA surveillance > exosome complex > EXO9 core complex > component RRP41 (1); RNA processing > RNA surveillance > exosome complex > EXO9 core complex > component RRP42 (1); RNA processing > RNA surveillance > exosome complex > EXO9 core complex > component RRP43 (1); RNA processing > RNA surveillance > exosome complex > EXO9 core complex > component RRP45 (1); RNA processing > RNA surveillance > exosome complex > EXO9 core complex > component RRP46 (1); RNA processing > RNA surveillance > exosome complex > EXO9 core complex > component RRP4 (1); RNA processing > RNA surveillance > exosome complex > EXO9 core complex > component CSL4 (1); RNA processing > RNA surveillance > exosome complex > EXO9 core complex > component MTR3/RRP41L (2)

RNA processing > RNA surveillance > exosome complex > EXO9 core complex > component RRP40 (2):
OsR498G0101698300.01, OsR498G0102492800.01

RNA processing > RNA surveillance > exosome complex > EXO9 core complex > component RRP41 (1):
OsR498G0916838100.01

RNA processing > RNA surveillance > exosome complex > EXO9 core complex > component RRP42 (1):
OsR498G1221362900.01

RNA processing > RNA surveillance > exosome complex > EXO9 core complex > component RRP43 (1):
OsR498G1119911900.01

RNA processing > RNA surveillance > exosome complex > EXO9 core complex > component RRP45 (1):
- OsR498G0204091600.01

RNA processing > RNA surveillance > exosome complex > EXO9 core complex > component RRP46 (1):
OsR498G0307383200.01

RNA processing > RNA surveillance > exosome complex > EXO9 core complex > component RRP4 (1):
OsR498G0408913800.01

RNA processing > RNA surveillance > exosome complex > EXO9 core complex > component CSL4 (1):
OsR498G0205003000.01

RNA processing > RNA surveillance > exosome complex > EXO9 core complex > component MTR3/RRP41L (2):
- OsR498G0307356100.01
- OsR498G0815078400.01
